beta-Alanine metabolism - Candidatus Methylomirabilis oxygeniifera
KEGG pathway mox00410
Organism: Candidatus Methylomirabilis oxygeniifera (Prokaryotes > Bacteria > Bacteria incertae sedis > Methylomirabilis)
Genes are placed on KEGG's reference pathway by orthology. The organism may not use every step.
Class: Metabolism > Metabolism of other amino acids

[Reactions]
- Propanoyl-CoA <=> Propenoyl-CoA. Electron-transferring flavoprotein + Propanoyl-CoA <=> Reduced electron-transferring flavoprotein + Propenoyl-CoA (R04432, EC 1.3.8.1). Catalysed by butyryl-CoA dehydrogenase: ivd (DAMO_0645).
- beta-Alanine <=> 3-Oxopropanoate. beta-Alanine + 2-Oxoglutarate <=> 3-Oxopropanoate + L-Glutamate (R00908, EC 2.6.1.19). Catalysed by 4-aminobutyrate aminotransferase / (S)-3-amino-2-methylpropionate transaminase / 5-aminovalerate transaminase: DAMO_0466.
- beta-Alanine => Pantothenate. ATP + (R)-Pantoate + beta-Alanine <=> AMP + Diphosphate + Pantothenate (R02473, EC 6.3.2.1). Catalysed by pantoate--beta-alanine ligase: panC (DAMO_2309).
- 3-Ureidopropionate <=> beta-Alanine. 3-Ureidopropionate + H2O <=> beta-Alanine + CO2 + Ammonia (R00905, EC 3.5.1.6). Catalysed by beta-ureidopropionase: DAMO_0686.
- 3-Aminopropanal => beta-Alanine. 3-Aminopropanal + NAD+ + H2O <=> beta-Alanine + NADH + H+ (R00904, EC 1.2.1.3). Catalysed by aldehyde dehydrogenase (NAD+): ycbD (DAMO_0152).
- 4-Aminobutyraldehyde => 4-Aminobutanoate. 4-Aminobutyraldehyde + NAD+ + H2O <=> 4-Aminobutanoate + NADH + H+ (R02549, EC 1.2.1.3). Catalysed by aldehyde dehydrogenase (NAD+): ycbD.

[Compounds on the reference map, across all species]
Acetyl-CoA; L-Aspartate; Malonyl-CoA; beta-Alanine; Propanoyl-CoA; Uracil; L-Histidine; 3-Oxopropanoate; Spermidine; 4-Aminobutanoate; Malonate; Carnosine; 5,6-Dihydrouracil; 4-Aminobutyraldehyde; Spermine; Propynoate; Pantothenate; Propenoyl-CoA; 1,3-Diaminopropane; 3-Hydroxypropanoate; N-Acetyl-beta-alanine; beta-Alanyl-N(pi)-methyl-L-histidine; beta-Alanyl-CoA; 3-Ureidopropionate; D-4'-Phosphopantothenate; Quinolinate; beta-Alanyl-L-arginine; beta-Alanyl-L-lysine; 3-Aminopropanal; 3-Hydroxypropionyl-CoA; beta-Nitropropanoate; 3-Aminopropiononitrile

[Related pathways]
- Fatty acid biosynthesis; Pyrimidine metabolism; Alanine, aspartate and glutamate metabolism; Arginine and proline metabolism; Cyanoamino acid metabolism; Propanoate metabolism; Pantothenate and CoA biosynthesis
